Organism: Streptomyces angustmyceticus. Proteins placed by automatic annotation (unreviewed entries).

Sub-pathway: (S)-malate from isocitrate
Step 2 of 2: malate synthase (EC 2.3.3.9). Genes: aceB (San01_12290, A0A5J4L944)
  glyoxylate + acetyl-CoA + H2O = (S)-malate + CoA + H(+) [RHEA:18181]

Pathway: glyoxylate cycle (carbohydrate metabolism) in Streptomyces angustmyceticus.
